EMBL GEMs Nissabacter archeti 2134: Sulfur metabolism
Organism: Nissabacter archeti 2134
3 reactions and 5 genes.
The model file names no subsystems; reactions are grouped by the subsystem or pathway that their identifiers have in BiGG, VMH, KEGG or MetaCyc, so a group may be only a fragment of its pathway.

1. FMNH2 dependent monooxygenase (FDMOtau)
   Reduced FMN + O2 + Taurine -> Aminoacetaldehyde + FMN + H+ + H2O + Sulfite  (cytosol)
   Genes: WP_072925716.1

2. Aminoacetaldehyde oxidation (ALDD31)
   Aminoacetaldehyde + H2O + NAD+ -> Glycine + 2 H+ + NADH  (cytosol)
   Genes: WP_072926824.1 or WP_072927730.1

3. Sulfite reductase (NADPH2) (SULRi), EC 1.8.1.2
   5 H+ + 3 NADPH + Sulfite -> 3 H2O + Hydrogen sulfide + 3 NADP+  (cytosol)
   Genes: WP_072928970.1 and WP_072928972.1

Genes: WP_072926824.1, WP_072927730.1, WP_072925716.1, WP_072928970.1, WP_072928972.1